Protein glycosylation in Intrasporangium oryzae NRRL B-24470

Class: Protein modification. Proteins placed by automatic annotation (unreviewed entries).

Other members. Genes: N865_09780 (W9G8J8)
